MapMan bin: RNA biosynthesis > organelle machinery > RNA polymerase activities > plastid-encoded RNA polymerase (PEP) complex > essential co-factor components > component PAP2/TAC2
Species: Chenopodium quinoa
Database: MapMan bin assignment (PLAZA 5.0)
Identifier: 15.6.1.2.2.2
Parent bin: RNA biosynthesis > organelle machinery > RNA polymerase activities > plastid-encoded RNA polymerase (PEP) complex > essential co-factor components

Genes assigned to this bin (3):
- AUR62021792
- LOC110700483 (pentatricopeptide repeat-containing protein At1g74850, chloroplastic-like)
- LOC110726562 (pentatricopeptide repeat-containing protein At1g74850, chloroplastic-like)
